# Fluid shear stress and atherosclerosis - Mus musculus (house mouse)
KEGG pathway mmu05418
Organism: Mus musculus (house mouse) (Eukaryotes > Animals > Mammals > Rodents)
Class: Human Diseases > Cardiovascular disease

Shear stress represents the frictional force that the flow of blood exerts at the endothelial surface of the vessel wall and plays a central role in vascular biology and contributes to the progress of atherosclerosis. Sustained laminar flow with high shear stress upregulates expressions of endothelial cell (EC) genes and proteins that are protective against atherosclerosis. The key shear stress-induced transcription factors that govern the expression of these genes are Kruppel-like factor 2 (KLF2) and nuclear factor erythroid 2-like 2 (Nrf2). On the other hand, disturbed flow with associated reciprocating, low shear stress generally upregulates the EC genes and proteins that promote oxidative and inflammatory states in the artery wall, resulting in atherogenesis. Important transcriptional events that reflect this condition of ECs in disturbed flow include the activation of activator protein 1 (AP-1) and nuclear factor kappaB (NF-kappaB).

## Interactions and regulation
* Key: -> activation, -| inhibition, => induced expression, =| repressed expression, --- binding, -+- dissociation, ..> indirect effect, -/- lost interaction, ... state change.
* Tetrahydrobiopterin is linked to Nos3 (relation type not given)
* Nos3 -> Nitric oxide
* Heparan sulfate/Chondroitin sulfate/Hyaluronate --- Gpc1 group (Gpc1, Sdc2, Sdc1, Sdc4)
* Gpc1 group -> the complex of Nos3 + Cav1/Cav2/Cav3 + Calm1 group (Calm1, Calm2, Calm3, Calm5, Calml3, Calml4, Calm4) + Hsp90ab1/Hsp90aa1/Hsp90b1 (indirect effect)
* Calcium cation -> Nos3 (indirect effect)
* Keap1 -+- Nfe2l2
* Nfe2l2 => Hmox1; Gsta13 group (Gsta13, Gsta5, Gstt3, Gsta1, Gsta2, Gsta3, Gsta4, Gstm1, Gstm2, Gstm3, Gstm4, Gstm5, Gstm6, Gstp2, Gstp1, Gstt1, Gstt2, Gsto1, Mgst2, Gstp3, Mgst1, Mgst3, Gsto2, Gstm7, Gstt4); Nqo1; Sqstm1; Txn1/Txn2; Nos3; Nppc; Ass1; Thbd; Plat
* Pecam1 -> Pik3ca group (Pik3ca, Pik3cd, Pik3r1, Pik3r2, Pik3r3, Pik3cb) (indirect effect)
* Pik3ca group -> Akt1/Akt2/Akt3; Itga2b/Itgav/Itgb3 (indirect effect)
* Akt1/Akt2/Akt3 -> Nos3 (phosphorylation)
* Itga2b/Itgav/Itgb3 -> Src
* Src -> Ptk2 (phosphorylation)
* Ptk2 -> Akt1/Akt2/Akt3 (indirect effect)
* Ptk2 -> Arhgef2
* Arhgef2 -> Rhoa/4930544G11Rik
* Rhoa/4930544G11Rik -> Actb/Actg1
* the complex of Cdh5 + Kdr + Ctnnb1 -> Prkaa1/Prkaa2; Pik3ca group (indirect effect)
* Map2k5 -> Mapk7 (phosphorylation)
* Mapk7 -> Nfe2l2 (phosphorylation)
* Mef2a/Mef2c => Klf2
* Klf2 => Hmox1; Gsta13 group; Nqo1; Sqstm1; Txn1/Txn2; Nos3; Nppc; Ass1; Thbd; Plat
* Klf2 --- Nfkb1/Rela
* Nfkb1/Rela => Mmp2/Mmp9; Ctsl; Ccl12/Ccl2; Vcam1; Icam1; Sele; Tnf; Il1a/Il1b; Ifng; Pdgfa/Pdgfb; Edn1; Vegfa
* Nfe2l2 -> Dusp1 (indirect effect)
* Dusp1 -| Mapk10/Mapk8/Mapk9; Mapk11 group (Mapk11, Mapk13, Mapk14, Mapk12) (phosphorylation)
* Mapk11 group -> Fos/Jun (phosphorylation)
* Fos/Jun => Mmp2/Mmp9; Ctsl; Ccl12/Ccl2; Vcam1; Icam1; Sele; Tnf; Il1a/Il1b; Ifng; Pdgfa/Pdgfb; Edn1; Vegfa
* Mapk10/Mapk8/Mapk9 -> Fos/Jun (phosphorylation)
* the complex of Cdh5 + Pecam1 + Kdr -> Itgav/Itgb3 (indirect effect)
* Itgav/Itgb3 -> Nfkb1/Rela (indirect effect)
* Tnfrsf1a -> Map3k7; Map3k5 (indirect effect)
* Map3k7 -> Chuk/Ikbkb/Ikbkg (phosphorylation)
* Chuk/Ikbkb/Ikbkg -> Nfkb1/Rela (indirect effect)
* Map3k5 -> Map2k4/Map2k7; Map2k4/Map2k6 (phosphorylation)
* Map2k4/Map2k6 -> Mapk11 group (phosphorylation)
* Map2k4/Map2k7 -> Mapk10/Mapk8/Mapk9 (phosphorylation)
* Il1r1/Il1r2 -> Map3k7; Map3k5 (indirect effect)
* Trp53 --- Gm11971 group (Gm11971, Sumo2, Sumo3, Sumo1)
* Bmp4 -> Acvr1 group (Acvr1, Acvr2a, Acvr2b, Bmpr1a, Bmpr1b, Bmpr2)
* Acvr1 group -> the complex of Nox1 + Cyba + Ncf1 + Ncf2 + Rac3/Rac1/Rac2 (indirect effect)
* the complex of Nox1 + Cyba + Ncf1 + Ncf2 + Rac3/Rac1/Rac2 -> Superoxide (indirect effect)
* Peroxynitrite -> Prkcz (indirect effect)
* Prkcz -| Mapk7 (phosphorylation)
* Prkcz --- Pias4
* the complex of Pias4 + Prkcz -> the complex of Trp53 + Gm11971 group
* Trp53 -| Bcl2 (indirect effect)

## Genes
* Gsta13 (100042295): Glutathione S-transferase A1 [K00799; EC 2.5.1.18]
* Gsta5 (100042314): Glutathione S-transferase A2-like [K00799; EC 2.5.1.18]
* Gstp-ps (100042625): glutathione S-transferase P 2-like [K23790; EC 2.5.1.18]
* Gm11971 (102640040): small ubiquitin-related modifier 2-like [K12160]
* Gstt3 (103140): glutathione S-transferase theta-3 isoform 1 [K00799; EC 2.5.1.18]
* Prkaa1 (105787): 5'-AMP-activated protein kinase catalytic subunit alpha-1 isoform 1 [K07198; EC 2.7.11.31]
* Prkaa2 (108079): 5'-AMP-activated protein kinase catalytic subunit alpha-2 isoform 1 [K07198; EC 2.7.11.31]
* Actb (11461): actin, cytoplasmic 1 [K05692]
* Actg1 (11465): actin, cytoplasmic 2 isoform 1 [K05692]
* Acvr1 (11477): activin receptor type-1 precursor [K04675; EC 2.7.11.30]
* Acvr2a (11480): activin receptor type-2A precursor [K04670, K13596; EC 2.7.11.30, 2.7.11.30]
* Acvr2b (11481): activin receptor type-2B precursor [K13596; EC 2.7.11.30]
* Akt1 (11651): RAC-alpha serine/threonine-protein kinase isoform 1 [K04456; EC 2.7.11.1]
* Akt2 (11652): RAC-beta serine/threonine-protein kinase [K04456; EC 2.7.11.1]
* Rhoa (11848): transforming protein RhoA precursor [K04513]
* Ass1 (11898): argininosuccinate synthase [K01940; EC 6.3.4.5]
* Bcl2 (12043): apoptosis regulator Bcl-2 isoform 1 [K02161]
* Bmp4 (12159): bone morphogenetic protein 4 preproprotein [K04662]
* Bmpr1a (12166): bone morphogenetic protein receptor type-1A precursor [K04673; EC 2.7.11.30]
* Bmpr1b (12167): bone morphogenetic protein receptor type-1B isoform a precursor [K13578; EC 2.7.11.30]
* Bmpr2 (12168): bone morphogenetic protein receptor type-2 precursor [K04671; EC 2.7.11.30]
* Calm1 (12313): calmodulin-1 isoform 2 [K02183]
* Calm2 (12314): calmodulin-2 isoform 1 [K02183]
* Calm3 (12315): calmodulin-3 [K02183]
* Ctnnb1 (12387): catenin beta-1 [K02105]
* Cav1 (12389): caveolin-1 isoform 1 [K06278]
* Cav2 (12390): caveolin-2 isoform 1 [K12958]
* Cav3 (12391): caveolin-3 [K12959]
* Cdh5 (12562): cadherin-5 preproprotein [K06533]
* Chuk (12675): inhibitor of nuclear factor kappa-B kinase subunit alpha isoform 2 [K04467; EC 2.7.11.10]
* Ctsl (13039): procathepsin L preproprotein [K01365; EC 3.4.22.15]
* Cyba (13057): cytochrome b-245 light chain isoform 1 [K08009]
* Edn1 (13614): endothelin-1 preproprotein [K16366]
* Ptk2 (14083): focal adhesion kinase 1 isoform 1 [K05725; EC 2.7.10.2]
* Fos (14281): protein c-Fos [K04379]
* Gpc1 (14733): glypican-1 precursor [K08107]
* Gsta1 (14857): glutathione S-transferase A1 [K00799; EC 2.5.1.18]
* Gsta2 (14858): glutathione S-transferase A2 [K00799; EC 2.5.1.18]
* Gsta3 (14859): glutathione S-transferase A3 isoform a [K00799; EC 2.5.1.18]
* Gsta4 (14860): glutathione S-transferase A4 [K00799; EC 2.5.1.18]
* Gstm1 (14862): glutathione S-transferase Mu 1 isoform 2 [K00799; EC 2.5.1.18]
* Gstm2 (14863): glutathione S-transferase Mu 2 [K00799; EC 2.5.1.18]
* Gstm3 (14864): glutathione S-transferase Mu 3 [K00799; EC 2.5.1.18]
* Gstm4 (14865): glutathione S-transferase Mu 4 isoform 1 [K00799; EC 2.5.1.18]
* Gstm5 (14866): glutathione S-transferase Mu 5 [K00799; EC 2.5.1.18]
* Gstm6 (14867): glutathione S-transferase Mu 6 isoform 4 [K00799; EC 2.5.1.18]
* Gstp2 (14869): glutathione S-transferase P 2 [K23790; EC 2.5.1.18]
* Gstp1 (14870): glutathione S-transferase P 1 [K23790; EC 2.5.1.18]
* Gstt1 (14871): glutathione S-transferase theta-1 isoform 1 [K00799; EC 2.5.1.18]
* Gstt2 (14872): glutathione S-transferase theta-2 [K00799; EC 2.5.1.18]
* Gsto1 (14873): glutathione S-transferase omega-1 [K00799; EC 2.5.1.18]
* Hmox1 (15368): heme oxygenase 1 [K00510; EC 1.14.14.18]
* Hsp90ab1 (15516): heat shock protein HSP 90-beta [K04079]
* Hsp90aa1 (15519): heat shock protein HSP 90-alpha [K04079]
* Sdc2 (15529): syndecan-2 precursor [K16336]
* Icam1 (15894): intercellular adhesion molecule 1 precursor [K06490]
* Ifng (15978): interferon gamma precursor [K04687]
* Ikbkb (16150): inhibitor of nuclear factor kappa-B kinase subunit beta isoform 1 [K07209; EC 2.7.11.10]
* Ikbkg (16151): NF-kappa-B essential modulator isoform 1 [K07210]
* Il1a (16175): interleukin-1 alpha [K04383]
* Il1b (16176): interleukin-1 beta [K04519]
* Il1r1 (16177): interleukin-1 receptor type 1 isoform 1 precursor [K04386]
* Il1r2 (16178): interleukin-1 receptor type 2 isoform 2 precursor [K04387]
* Itga2b (16399): integrin alpha-IIb precursor [K06476]
* Itgav (16410): integrin alpha-V isoform 1 precursor [K06487]
* Itgb3 (16416): integrin beta-3 precursor [K06493]
* Jun (16476): transcription factor Jun [K04448]
* Kdr (16542): vascular endothelial growth factor receptor 2 isoform 1 precursor [K05098; EC 2.7.10.1]
* Klf2 (16598): Krueppel-like factor 2 [K17845]
* Arhgef2 (16800): rho guanine nucleotide exchange factor 2 isoform 1 [K12791]
* Rac3 (170758): ras-related C3 botulinum toxin substrate 3 [K07861]
* Sumo2 (170930): small ubiquitin-related modifier 2 [K12160]
* Mef2a (17258): myocyte-specific enhancer factor 2A isoform a [K09260]
* Mef2c (17260): myocyte-specific enhancer factor 2C isoform 3 [K04454]
* Mmp2 (17390): 72 kDa type IV collagenase preproprotein [K01398; EC 3.4.24.24]
* Mmp9 (17395): matrix metalloproteinase-9 preproprotein [K01403; EC 3.4.24.35]
* Ncf1 (17969): neutrophil cytosol factor 1 isoform b [K08011]
* Ncf2 (17970): neutrophil cytosol factor 2 isoform 1 [K08010]
* Nfe2l2 (18024): nuclear factor erythroid 2-related factor 2 isoform 1 [K05638]
* Nfkb1 (18033): nuclear factor NF-kappa-B p105 subunit isoform 1 [K02580]
* Nqo1 (18104): NAD(P)H dehydrogenase [quinone] 1 [K00355; EC 1.6.5.2]
* Nos3 (18127): nitric oxide synthase 3 [K13242; EC 1.14.13.39]
* Nppc (18159): C-type natriuretic peptide preproprotein [K12336]
* Sqstm1 (18412): sequestosome-1 isoform 1 [K14381]
* Pdgfa (18590): platelet-derived growth factor subunit A isoform 2 precursor [K04359]
* Pdgfb (18591): platelet-derived growth factor subunit B isoform 2 [K04359, K17386]
* Pecam1 (18613): platelet endothelial cell adhesion molecule isoform 3 precursor [K06471]
* Pik3ca (18706): phosphatidylinositol 4,5-bisphosphate 3-kinase catalytic subunit alpha isoform [K00922; EC 2.7.1.153]
* Pik3cd (18707): phosphatidylinositol 4,5-bisphosphate 3-kinase catalytic subunit delta isoform isoform a [K00922; EC 2.7.1.153]
* Pik3r1 (18708): phosphatidylinositol 3-kinase regulatory subunit alpha isoform 2 [K02649]
* Pik3r2 (18709): phosphatidylinositol 3-kinase regulatory subunit beta isoform 1 [K02649]
* Pik3r3 (18710): phosphatidylinositol 3-kinase regulatory subunit gamma isoform 1 [K02649]
* Prkcz (18762): protein kinase C zeta type isoform a [K18952; EC 2.7.11.13]
* Plat (18791): tissue-type plasminogen activator preproprotein [K01343; EC 3.4.21.68]
* Mapk11 (19094): mitogen-activated protein kinase 11 [K04441; EC 2.7.11.24]
* Dusp1 (19252): dual specificity protein phosphatase 1 [K21278; EC 3.1.3.16, 3.1.3.48]
* Rac1 (19353): ras-related C3 botulinum toxin substrate 1 isoform 2 [K04392]
* Rac2 (19354): ras-related C3 botulinum toxin substrate 2 [K07860]
* Rela (19697): transcription factor p65 isoform 1 [K04735]
* Ccl12 (20293): C-C motif chemokine 12 precursor [K14624]
* Ccl2 (20296): C-C motif chemokine 2 precursor [K14624]
* Sele (20339): E-selectin precursor [K06494]
* Sumo3 (20610): small ubiquitin-related modifier 3 isoform 2 [K12160]
* Src (20779): proto-oncogene tyrosine-protein kinase Src isoform 2 [K05704; EC 2.7.10.2]
* Sdc1 (20969): syndecan-1 precursor [K06257]
* Sdc4 (20971): syndecan-4 precursor [K16338]
* Mgst2 (211666): microsomal glutathione S-transferase 2 isoform 1 [K00799; EC 2.5.1.18]
* Thbd (21824): thrombomodulin precursor [K03907]
* Tnf (21926): tumor necrosis factor isoform 1 [K03156]
* Tnfrsf1a (21937): tumor necrosis factor receptor superfamily member 1A precursor [K03158]
* Hsp90b1 (22027): endoplasmin precursor [K09487]
* Trp53 (22059): cellular tumor antigen p53 isoform a [K04451]
* Txn1 (22166): thioredoxin [K03671]
* Sumo1 (22218): small ubiquitin-related modifier 1 [K12160]
* Vcam1 (22329): vascular cell adhesion protein 1 precursor [K06527]
* Vegfa (22339): vascular endothelial growth factor A, long form isoform 1 [K05448]
* Gstp3 (225884): glutathione S-transferase P-like isoform 2 [K23790; EC 2.5.1.18]
* Nox1 (237038): NADPH oxidase 1 [K08008]
* Akt3 (23797): RAC-gamma serine/threonine-protein kinase [K04456; EC 2.7.11.1]
* Map2k5 (23938): dual specificity mitogen-activated protein kinase kinase 5 isoform 1 [K04463; EC 2.7.12.2]
* Mapk7 (23939): mitogen-activated protein kinase 7 isoform a [K04464; EC 2.7.11.24]
* Map2k4 (26398): dual specificity mitogen-activated protein kinase kinase 4 isoform b [K04430; EC 2.7.12.2]
* Map2k6 (26399): dual specificity mitogen-activated protein kinase kinase 6 isoform 1 [K04433; EC 2.7.12.2]
* Map2k7 (26400): dual specificity mitogen-activated protein kinase kinase 7 isoform 4 [K04431; EC 2.7.12.2]
* Map3k5 (26408): mitogen-activated protein kinase kinase kinase 5 [K04426; EC 2.7.11.25]
* Map3k7 (26409): mitogen-activated protein kinase kinase kinase 7 isoform A [K04427; EC 2.7.11.25]
* Mapk10 (26414): mitogen-activated protein kinase 10 isoform 1 [K04440; EC 2.7.11.24]
* Mapk13 (26415): mitogen-activated protein kinase 13 [K04441; EC 2.7.11.24]
* Mapk14 (26416): mitogen-activated protein kinase 14 isoform 1 [K04441; EC 2.7.11.24]
* Mapk8 (26419): mitogen-activated protein kinase 8 isoform 1 [K04440; EC 2.7.11.24]
* Mapk9 (26420): mitogen-activated protein kinase 9 isoform beta2 [K04440; EC 2.7.11.24]
* Mapk12 (29857): mitogen-activated protein kinase 12 isoform 1 [K04441; EC 2.7.11.24]
* Mir10b (387144): mmu-miR-10b-5p [K16864]
* Calm5 (494124): calmodulin 5 [K02183]
* Keap1 (50868): kelch-like ECH-associated protein 1 [K10456]
* Txn2 (56551): thioredoxin, mitochondrial precursor [K03671]
* Mgst1 (56615): microsomal glutathione S-transferase 1 isoform 1 [K00799; EC 2.5.1.18]
* Pias4 (59004): E3 SUMO-protein ligase PIAS4 [K16065; EC 2.3.2.27]
* Trpv4 (63873): transient receptor potential cation channel subfamily V member 4 [K04973]
* Mgst3 (66447): glutathione S-transferase 3, mitochondrial [K00799; EC 2.5.1.18]
* 4930544G11Rik (67653): ras homolog gene family, member A-like [K04513]
* Gsto2 (68214): glutathione S-transferase omega-2 [K00799; EC 2.5.1.18]
* Gstm7 (68312): glutathione S-transferase Mu 7 isoform 1 [K00799; EC 2.5.1.18]
* Calml3 (70405): calmodulin-like protein 3 [K02183]
* Mir10a (723893): mmu-miR-10a-5p [K16864]
* Pik3cb (74769): phosphatidylinositol 4,5-bisphosphate 3-kinase catalytic subunit beta isoform [K00922; EC 2.7.1.153]
* Calml4 (75600): calmodulin-like protein 4 isoform a [K02183]
* Gstt4 (75886): glutathione S-transferase theta-4 [K00799; EC 2.5.1.18]
* Calm4 (80796): calmodulin-4 [K02183]

## Compounds on the reference map, across all species
Calcium cation; Tetrahydrobiopterin; Hyaluronate; Nitric oxide; Chondroitin sulfate; Superoxide; Heparan sulfate; Peroxynitrite

## Related pathways
* MAPK signaling pathway; NF-kappa B signaling pathway; PI3K-Akt signaling pathway; Apoptosis; Vascular smooth muscle contraction; Focal adhesion; Cell adhesion molecules; Leukocyte transendothelial migration

## References
* Nigro P et al. Flow shear stress and atherosclerosis: a matter of site specificity. Antioxid Redox Signal 15:1405-14 (2011) doi:10.1089/ars.2010.3679
* McSweeney SR et al. Nrf2 as an Endothelial Mechanosensitive Transcription Factor: Going With the Flow. Hypertension 67:20-9 (2016) doi:10.1161/HYPERTENSIONAHA.115.06146
* Heo KS et al. Disturbed-flow-mediated vascular reactive oxygen species induce endothelial dysfunction. Circ J 75:2722-30 (2011) doi:10.1253/circj.CJ-11-1124
* Wild J et al. Rubbing salt into wounded endothelium: sodium potentiates proatherogenic effects of TNF-alpha under non-uniform shear stress. Thromb Haemost 112:183-95 (2014) doi:10.1160/TH13-11-0908
* Noguchi N and Jo H. Redox going with vascular shear stress. Antioxid Redox Signal 15:1367-8 (2011) doi:10.1089/ars.2011.4011
* Li X et al. Shear stress in atherosclerotic plaque determination. DNA Cell Biol 33:830-8 (2014) doi:10.1089/dna.2014.2480
* Chatzizisis YS et al. Role of endothelial shear stress in the natural history of coronary atherosclerosis and vascular remodeling: molecular, cellular, and vascular behavior. J Am Coll Cardiol 49:2379-93 (2007) doi:10.1016/j.jacc.2007.02.059
* Lu D and Kassab GS. Role of shear stress and stretch in vascular mechanobiology. J R Soc Interface 8:1379-85 (2011) doi:10.1098/rsif.2011.0177
* Givens C and Tzima E. Endothelial Mechanosignaling: Does One Sensor Fit All? Antioxid Redox Signal 25:373-88 (2016) doi:10.1089/ars.2015.6493
* Paravicini TM and Touyz RM. Redox signaling in hypertension. Cardiovasc Res 71:247-58 (2006) doi:10.1016/j.cardiores.2006.05.001
* Boon RA and Horrevoets AJ. Key transcriptional regulators of the vasoprotective effects of shear stress. Hamostaseologie 29:39-40, 41-3 (2009)
* Bryan MT et al. Mechanoresponsive networks controlling vascular inflammation. Arterioscler Thromb Vasc Biol 34:2199-205 (2014) doi:10.1161/ATVBAHA.114.303424
* Brown AJ et al. Role of biomechanical forces in the natural history of coronary atherosclerosis. Nat Rev Cardiol 13:210-20 (2016) doi:10.1038/nrcardio.2015.203
* Zhou J et al. Shear stress-initiated signaling and its regulation of endothelial function. Arterioscler Thromb Vasc Biol 34:2191-8 (2014) doi:10.1161/ATVBAHA.114.303422
* Liu HB et al. Mechanosensitive properties in the endothelium and their roles in the regulation of endothelial function. J Cardiovasc Pharmacol 61:461-70 (2013) doi:10.1097/FJC.0b013e31828c0933
* Boon RA et al. KLF2-induced actin shear fibers control both alignment to flow and JNK signaling in vascular endothelium. Blood 115:2533-42 (2010) doi:10.1182/blood-2009-06-228726
* Whyte JJ and Laughlin MH. The effects of acute and chronic exercise on the vasculature. Acta Physiol (Oxf) 199:441-50 (2010) doi:10.1111/j.1748-1716.2010.02127.x
* Quillon A et al. Endothelium microenvironment sensing leading to nitric oxide mediated vasodilation: a review of nervous and biomechanical signals. Nitric Oxide 45:20-6 (2015) doi:10.1016/j.niox.2015.01.006
* Sorescu GP et al. Bone morphogenic protein 4 produced in endothelial cells by oscillatory shear stress induces monocyte adhesion by stimulating reactive oxygen species production from a nox1-based NADPH oxidase. Circ Res 95:773-9 (2004) doi:10.1161/01.RES.0000145728.22878.45
* Hopkins PN. Molecular biology of atherosclerosis. Physiol Rev 93:1317-542 (2013) doi:10.1152/physrev.00004.2012
* Johnson BD et al. Mechanotransduction of shear in the endothelium: basic studies and clinical implications. Vasc Med 16:365-77 (2011) doi:10.1177/1358863X11422109
* Hu LS et al. Current concepts on the role of nitric oxide in portal hypertension. World J Gastroenterol 19:1707-17 (2013) doi:10.3748/wjg.v19.i11.1707
* Collins C et al. Localized tensional forces on PECAM-1 elicit a global mechanotransduction response via the integrin-RhoA pathway. Curr Biol 22:2087-94 (2012) doi:10.1016/j.cub.2012.08.051
* Conway DE and Schwartz MA. Flow-dependent cellular mechanotransduction in atherosclerosis. J Cell Sci 126:5101-9 (2013) doi:10.1242/jcs.138313
* Chen J et al. alphavbeta3 Integrins Mediate Flow-Induced NF-kappaB Activation, Proinflammatory Gene Expression, and Early Atherogenic Inflammation. Am J Pathol 185:2575-89 (2015) doi:10.1016/j.ajpath.2015.05.013
* Nigro P et al. PKCzeta decreases eNOS protein stability via inhibitory phosphorylation of ERK5. Blood 116:1971-9 (2010) doi:10.1182/blood-2010-02-269134
